# Oxidative phosphorylation - Roseovarius phycicola
KEGG pathway rphc00190
Organism: Roseovarius phycicola (Prokaryotes > Bacteria > Alphaproteobacteria > Roseovarius)
Genes are placed on KEGG's reference pathway by orthology. The organism may not use every step.
Only part of this genome's gene assignments is listed here.
Class: Metabolism > Energy metabolism

[Reactions]
Succinate + Quinone => Fumarate + Hydroquinone. Quinone + Succinate <=> Hydroquinone + Fumarate (R02164, EC 1.3.5.1). Catalysed by succinate dehydrogenase flavoprotein subunit: sdhA (RZ517_01800); succinate dehydrogenase iron-sulfur subunit: RZ517_01790; succinate dehydrogenase cytochrome b subunit: sdhC (RZ517_01810); succinate dehydrogenase membrane anchor subunit: sdhD (RZ517_01805); succinate dehydrogenase iron-sulfur subunit: RZ517_05120; succinate dehydrogenase subunit D: sdhC (RZ517_05130).
Ubiquinone + NADH + H+ => Ubiquinol + NAD+. Ubiquinone + NADH + H+ + 4 H+ <=> Ubiquinol + NAD+ + 4 H+ (R11945, EC 7.1.1.2). Catalysed by NADH-quinone oxidoreductase subunit A: RZ517_12185; NADH-quinone oxidoreductase subunit B: RZ517_12180; NADH-quinone oxidoreductase subunit C: RZ517_12170; NADH-quinone oxidoreductase subunit D: RZ517_12160; NADH-quinone oxidoreductase subunit E: nuoE (RZ517_12150); NADH-quinone oxidoreductase subunit F: nuoF (RZ517_12135); NADH-quinone oxidoreductase subunit G: nuoG (RZ517_12110); NADH-quinone oxidoreductase subunit H: nuoH (RZ517_12100); NADH-quinone oxidoreductase subunit I: nuoI (RZ517_12090); NADH-quinone oxidoreductase subunit J: RZ517_12080; NADH-quinone oxidoreductase subunit K: nuoK (RZ517_12065); NADH-quinone oxidoreductase subunit L: nuoL (RZ517_12060); NADH-quinone oxidoreductase subunit M: RZ517_12055; NADH-quinone oxidoreductase subunit N: nuoN (RZ517_12050).

[Other genes on the map]
ccoN (RZ517_16680): (GenBank) cytochrome-c oxidase, cbb3-type subunit I [K00404; EC 7.1.1.9]
ccoO (RZ517_16675): cytochrome c oxidase cbb3-type subunit II [K00405]
ccoP (RZ517_16665): cytochrome c oxidase cbb3-type subunit III [K00406]
petA (RZ517_02885): (GenBank) ubiquinol-cytochrome c reductase iron-sulfur subunit [K00411; EC 7.1.1.8]
petA (RZ517_18055): (GenBank) ubiquinol-cytochrome c reductase iron-sulfur subunit [K00411; EC 7.1.1.8]
petB (RZ517_02890): ubiquinol-cytochrome c reductase cytochrome b subunit [K00412]
RZ517_02540: cytochrome ubiquinol oxidase subunit I [K00425; EC 7.1.1.7]
RZ517_02535: cytochrome d ubiquinol oxidase subunit II [K00426; EC 7.1.1.7]
RZ517_07440: RNA degradosome polyphosphate kinase [K00937; EC 2.7.4.1]
RZ517_02270: F0F1 ATP synthase subunit A [K02108]
atpA (RZ517_04425): (GenBank) F0F1 ATP synthase subunit alpha [K02111; EC 7.1.2.2, 7.2.2.1]
atpD (RZ517_04435): (GenBank) F0F1 ATP synthase subunit beta [K02112; EC 7.1.2.2, 7.2.2.1]
RZ517_04420: F0F1 ATP synthase subunit delta [K02113]
RZ517_04440: F0F1 ATP synthase subunit epsilon [K02114]
RZ517_04430: F0F1 ATP synthase subunit gamma [K02115]
cyoE (RZ517_14480): (GenBank) heme o synthase [K02257; EC 2.5.1.141]
ctaA (RZ517_09795): (GenBank) heme A synthase [K02259; EC 1.17.99.9]
ctaD (RZ517_12930): (GenBank) cytochrome c oxidase subunit I [K02274; EC 7.1.1.9]
coxB (RZ517_14485): (GenBank) cytochrome c oxidase subunit II [K02275; EC 7.1.1.9]
RZ517_14465: cytochrome c oxidase subunit 3 [K02276; EC 7.1.1.9]
RZ517_03955: manganese-dependent inorganic pyrophosphatase [K15986; EC 3.6.1.1]
ppk2 (RZ517_07570): (GenBank) polyphosphate kinase 2 [K22468; EC 2.7.4.34]
ppk2 (RZ517_10075): (GenBank) polyphosphate kinase 2 [K22468; EC 2.7.4.34]

[Modules complete in this genome]
Cytochrome c oxidase, cbb3-type (M00156)
NADH:quinone oxidoreductase, prokaryotes (M00144)
Succinate dehydrogenase, prokaryotes (M00149)
Cytochrome bc1 complex respiratory unit (M00151)
Cytochrome c oxidase, prokaryotes (M00155)
F-type ATPase, prokaryotes and chloroplasts (M00157)
